One subsystem of AGORA2 Bacillus amyloliquefaciens subsp amyloliquefaciens DC 12, a genome-scale metabolic model of Bacillus amyloliquefaciens subsp amyloliquefaciens DC 12, version 2.01: 9 reactions and 7 genes.

1. 2-Inosose dehydratase, EC 4.2.1.44
   2-Inosose => D-2,3-Diketo 4-deoxy-epi-inositol + H2O  (cytosol)
   Genes: g.207940.CDS.2318
   MetaNetX MNXR73960

2. D-2,3-Diketo 4-deoxy-epi-inositol dehydratase, EC 3.7.1
   D-2,3-Diketo 4-deoxy-epi-inositol + H2O => 2-deoxy-5-keto-D-gluconic acid + H+  (cytosol)
   Genes: g.207940.CDS.2496
   MetaNetX MNXR87216

3. 5-deoxy-glucuronate isomerase (EC 5.3.1.-), EC 5.3.1.30
   5-Deoxy glucuronic acid <=> 2-deoxy-5-keto-D-gluconic acid  (cytosol)
   Genes: g.207940.CDS.2877
   MetaNetX MNXR18179

4. 2-Deoxy-5-Keto-D-gluconate kinase, EC 2.7.1.92
   ATP + 2-deoxy-5-keto-D-gluconic acid => ADP + 6-phosphonato-5-dehydro-2-deoxy-D-gluconate(3-) + H+  (cytosol)
   Genes: g.207940.CDS.2584 and g.207940.CDS.2877
   MetaNetX MNXR8291

5. 2-Deoxy-5-keto-D-gluconate 6-phosphate aldolase, EC 4.1.2.29
   6-phosphonato-5-dehydro-2-deoxy-D-gluconate(3-) => Dihydroxyacetone phosphate + 3-oxopropanoate  (cytosol)
   Genes: g.207940.CDS.2200
   MetaNetX MNXR7164

6. D-2,3-Dikety 4-deoxy-epi-inisitol dehydratase, EC 3.7.1.22
   D-2,3-Diketo 4-deoxy-epi-inositol + H2O => 5-Deoxy glucuronic acid + H+  (cytosol)
   Genes: g.207940.CDS.2496
   MetaNetX MNXR75503

7. Myo-Inositol 1-Phosphatase, EC 3.1.3.25
   H2O + 1D-myo-inositol 1-phosphate(2-) => myo-inositol + phosphate  (cytosol)
   Genes: g.207940.CDS.3314 or g.207940.CDS.69
   Rhea 27673; KEGG R01185; MetaNetX MNXR101570

8. Myo-Inositol 3-Phosphatase, EC 3.1.3.25
   H2O + 1D-myo-inositol 3-phosphate(2-) => myo-inositol + phosphate  (cytosol)
   Genes: g.207940.CDS.69 or g.207940.CDS.3314
   Rhea 30742; KEGG R01187; MetaNetX MNXR101574

9. Myo-Inositol 4-Phosphatase, EC 3.1.3.25
   H2O + 1D-myo-inositol 4-phosphate(2-) => myo-inositol + phosphate  (cytosol)
   Genes: g.207940.CDS.3314 or g.207940.CDS.69
   Rhea 30738; KEGG R01186; MetaNetX MNXR101579

Genes: g.207940.CDS.2318, g.207940.CDS.2877, g.207940.CDS.2584, g.207940.CDS.2200, g.207940.CDS.2496, g.207940.CDS.3314, g.207940.CDS.69

Subsystem: Inositol phosphate metabolism